# GSMUA_Achr10G06260_001 targets (part 2 of 2)

Organism: Musa acuminata
Source: PlantRegMap
Method: promoter scan with the factor's binding motif, no further support

Genes with the motif in their promoter, continued:
GSMUA_Achr5G11430_001, GSMUA_Achr5G11600_001, GSMUA_Achr5G11980_001, GSMUA_Achr5G12100_001, GSMUA_Achr5G12170_001, GSMUA_Achr5G12180_001, GSMUA_Achr5G12260_001, GSMUA_Achr5G12330_001, GSMUA_Achr5G12440_001, GSMUA_Achr5G12530_001, GSMUA_Achr5G12550_001, GSMUA_Achr5G12660_001, GSMUA_Achr5G12890_001, GSMUA_Achr5G12950_001, GSMUA_Achr5G13310_001, GSMUA_Achr5G13880_001, GSMUA_Achr5G13910_001, GSMUA_Achr5G13980_001, GSMUA_Achr5G14200_001, GSMUA_Achr5G14480_001, GSMUA_Achr5G14600_001, GSMUA_Achr5G14740_001, GSMUA_Achr5G14980_001, GSMUA_Achr5G15060_001, GSMUA_Achr5G15110_001,
GSMUA_Achr5G15290_001, GSMUA_Achr5G15350_001, GSMUA_Achr5G15520_001, GSMUA_Achr5G15580_001, GSMUA_Achr5G15660_001, GSMUA_Achr5G15790_001, GSMUA_Achr5G15990_001, GSMUA_Achr5G16130_001, GSMUA_Achr5G16160_001, GSMUA_Achr5G16240_001, GSMUA_Achr5G16370_001, GSMUA_Achr5G16380_001, GSMUA_Achr5G16592_001, GSMUA_Achr5G16593_001, GSMUA_Achr5G16610_001, GSMUA_Achr5G16990_001, GSMUA_Achr5G17530_001, GSMUA_Achr5G17630_001, GSMUA_Achr5G17670_001, GSMUA_Achr5G17960_001, GSMUA_Achr5G18530_001, GSMUA_Achr5G18590_001, GSMUA_Achr5G18640_001, GSMUA_Achr5G18650_001, GSMUA_Achr5G18940_001,
GSMUA_Achr5G19000_001, GSMUA_Achr5G19030_001, GSMUA_Achr5G19050_001, GSMUA_Achr5G19170_001, GSMUA_Achr5G19280_001, GSMUA_Achr5G19290_001, GSMUA_Achr5G19520_001, GSMUA_Achr5G19590_001, GSMUA_Achr5G19870_001, GSMUA_Achr5G19950_001, GSMUA_Achr5G19970_001, GSMUA_Achr5G20220_001, GSMUA_Achr5G20240_001, GSMUA_Achr5G20370_001, GSMUA_Achr5G20900_001, GSMUA_Achr5G20950_001, GSMUA_Achr5G21160_001, GSMUA_Achr5G21230_001, GSMUA_Achr5G21240_001, GSMUA_Achr5G21420_001, GSMUA_Achr5G21760_001, GSMUA_Achr5G22000_001, GSMUA_Achr5G22230_001, GSMUA_Achr5G22260_001, GSMUA_Achr5G22280_001,
GSMUA_Achr5G22580_001, GSMUA_Achr5G22872_001, GSMUA_Achr5G23150_001, GSMUA_Achr5G23400_001, GSMUA_Achr5G23690_001, GSMUA_Achr5G23790_001, GSMUA_Achr5G23960_001, GSMUA_Achr5G24130_001, GSMUA_Achr5G24360_001, GSMUA_Achr5G24460_001, GSMUA_Achr5G24470_001, GSMUA_Achr5G24490_001, GSMUA_Achr5G24610_001, GSMUA_Achr5G24670_001, GSMUA_Achr5G24720_001, GSMUA_Achr5G25070_001, GSMUA_Achr5G25130_001, GSMUA_Achr5G25230_001, GSMUA_Achr5G25320_001, GSMUA_Achr5G25410_001, GSMUA_Achr5G25480_001, GSMUA_Achr5G25760_001, GSMUA_Achr5G25800_001, GSMUA_Achr5G25870_001, GSMUA_Achr5G26440_001,
GSMUA_Achr5G26640_001, GSMUA_Achr5G27350_001, GSMUA_Achr5G27590_001, GSMUA_Achr5G27760_001, GSMUA_Achr5G27770_001, GSMUA_Achr5G27920_001, GSMUA_Achr5G27962_001, GSMUA_Achr5G28170_001, GSMUA_Achr5G28260_001, GSMUA_Achr5G28860_001, GSMUA_Achr5G28980_001, GSMUA_Achr5G29200_001, GSMUA_Achr5G29370_001, GSMUA_Achr5G29430_001, GSMUA_Achr5G29520_001, GSMUA_Achr5G29650_001, GSMUA_Achr5G29690_001, GSMUA_Achr6G00010_001, GSMUA_Achr6G00370_001, GSMUA_Achr6G00390_001, GSMUA_Achr6G00560_001, GSMUA_Achr6G00570_001, GSMUA_Achr6G00680_001, GSMUA_Achr6G00820_001, GSMUA_Achr6G00990_001,
GSMUA_Achr6G01020_001, GSMUA_Achr6G01160_001, GSMUA_Achr6G01300_001, GSMUA_Achr6G01330_001, GSMUA_Achr6G01520_001, GSMUA_Achr6G01530_001, GSMUA_Achr6G01670_001, GSMUA_Achr6G01820_001, GSMUA_Achr6G01910_001, GSMUA_Achr6G02030_001, GSMUA_Achr6G02220_001, GSMUA_Achr6G02530_001, GSMUA_Achr6G02700_001, GSMUA_Achr6G02880_001, GSMUA_Achr6G03150_001, GSMUA_Achr6G03410_001, GSMUA_Achr6G03670_001, GSMUA_Achr6G03800_001, GSMUA_Achr6G04170_001, GSMUA_Achr6G04270_001, GSMUA_Achr6G04410_001, GSMUA_Achr6G04510_001, GSMUA_Achr6G04980_001, GSMUA_Achr6G05080_001, GSMUA_Achr6G05190_001,
GSMUA_Achr6G05290_001, GSMUA_Achr6G05330_001, GSMUA_Achr6G05350_001, GSMUA_Achr6G05580_001, GSMUA_Achr6G05720_001, GSMUA_Achr6G05740_001, GSMUA_Achr6G06550_001, GSMUA_Achr6G06620_001, GSMUA_Achr6G06750_001, GSMUA_Achr6G06770_001, GSMUA_Achr6G06870_001, GSMUA_Achr6G07640_001, GSMUA_Achr6G07730_001, GSMUA_Achr6G08350_001, GSMUA_Achr6G08380_001, GSMUA_Achr6G08400_001, GSMUA_Achr6G08420_001, GSMUA_Achr6G08730_001, GSMUA_Achr6G08760_001, GSMUA_Achr6G08770_001, GSMUA_Achr6G08810_001, GSMUA_Achr6G09040_001, GSMUA_Achr6G09060_001, GSMUA_Achr6G09090_001, GSMUA_Achr6G09120_001,
GSMUA_Achr6G09730_001, GSMUA_Achr6G09810_001, GSMUA_Achr6G09970_001, GSMUA_Achr6G10010_001, GSMUA_Achr6G10110_001, GSMUA_Achr6G10290_001, GSMUA_Achr6G10740_001, GSMUA_Achr6G10870_001, GSMUA_Achr6G11290_001, GSMUA_Achr6G11320_001, GSMUA_Achr6G11780_001, GSMUA_Achr6G11850_001, GSMUA_Achr6G12660_001, GSMUA_Achr6G12720_001, GSMUA_Achr6G13090_001, GSMUA_Achr6G13200_001, GSMUA_Achr6G13220_001, GSMUA_Achr6G13270_001, GSMUA_Achr6G13580_001, GSMUA_Achr6G13980_001, GSMUA_Achr6G14460_001, GSMUA_Achr6G14620_001, GSMUA_Achr6G14670_001, GSMUA_Achr6G14980_001, GSMUA_Achr6G14990_001,
GSMUA_Achr6G15040_001, GSMUA_Achr6G15090_001, GSMUA_Achr6G15170_001, GSMUA_Achr6G15270_001, GSMUA_Achr6G15290_001, GSMUA_Achr6G15410_001, GSMUA_Achr6G15470_001, GSMUA_Achr6G15560_001, GSMUA_Achr6G15950_001, GSMUA_Achr6G15960_001, GSMUA_Achr6G16060_001, GSMUA_Achr6G16120_001, GSMUA_Achr6G16570_001, GSMUA_Achr6G16830_001, GSMUA_Achr6G17300_001, GSMUA_Achr6G17490_001, GSMUA_Achr6G17550_001, GSMUA_Achr6G17690_001, GSMUA_Achr6G17740_001, GSMUA_Achr6G17840_001, GSMUA_Achr6G17900_001, GSMUA_Achr6G17970_001, GSMUA_Achr6G17980_001, GSMUA_Achr6G18050_001, GSMUA_Achr6G18060_001,
GSMUA_Achr6G18280_001, GSMUA_Achr6G18440_001, GSMUA_Achr6G18640_001, GSMUA_Achr6G18770_001, GSMUA_Achr6G19260_001, GSMUA_Achr6G19360_001, GSMUA_Achr6G19420_001, GSMUA_Achr6G19510_001, GSMUA_Achr6G19590_001, GSMUA_Achr6G20400_001, GSMUA_Achr6G20500_001, GSMUA_Achr6G20660_001, GSMUA_Achr6G20760_001, GSMUA_Achr6G20830_001, GSMUA_Achr6G20870_001, GSMUA_Achr6G21050_001, GSMUA_Achr6G21350_001, GSMUA_Achr6G21620_001, GSMUA_Achr6G21630_001, GSMUA_Achr6G21640_001, GSMUA_Achr6G21860_001, GSMUA_Achr6G21930_001, GSMUA_Achr6G22010_001, GSMUA_Achr6G22190_001, GSMUA_Achr6G22330_001,
GSMUA_Achr6G22920_001, GSMUA_Achr6G23440_001, GSMUA_Achr6G23890_001, GSMUA_Achr6G23900_001, GSMUA_Achr6G24470_001, GSMUA_Achr6G24520_001, GSMUA_Achr6G24790_001, GSMUA_Achr6G24850_001, GSMUA_Achr6G24960_001, GSMUA_Achr6G25000_001, GSMUA_Achr6G25260_001, GSMUA_Achr6G25660_001, GSMUA_Achr6G25780_001, GSMUA_Achr6G25800_001, GSMUA_Achr6G25960_001, GSMUA_Achr6G25980_001, GSMUA_Achr6G26020_001, GSMUA_Achr6G26080_001, GSMUA_Achr6G26140_001, GSMUA_Achr6G26230_001, GSMUA_Achr6G26420_001, GSMUA_Achr6G26680_001, GSMUA_Achr6G27000_001, GSMUA_Achr6G27010_001, GSMUA_Achr6G27240_001,
GSMUA_Achr6G27300_001, GSMUA_Achr6G27310_001, GSMUA_Achr6G27320_001, GSMUA_Achr6G27470_001, GSMUA_Achr6G27520_001, GSMUA_Achr6G27660_001, GSMUA_Achr6G27710_001, GSMUA_Achr6G27740_001, GSMUA_Achr6G27900_001, GSMUA_Achr6G27910_001, GSMUA_Achr6G27950_001, GSMUA_Achr6G28050_001, GSMUA_Achr6G28230_001, GSMUA_Achr6G28240_001, GSMUA_Achr6G28260_001, GSMUA_Achr6G28330_001, GSMUA_Achr6G28450_001, GSMUA_Achr6G28540_001, GSMUA_Achr6G28570_001, GSMUA_Achr6G28580_001, GSMUA_Achr6G28630_001, GSMUA_Achr6G28640_001, GSMUA_Achr6G28760_001, GSMUA_Achr6G29082_001, GSMUA_Achr6G29250_001,
GSMUA_Achr6G29300_001, GSMUA_Achr6G29350_001, GSMUA_Achr6G29820_001, GSMUA_Achr6G29900_001, GSMUA_Achr6G29910_001, GSMUA_Achr6G29930_001, GSMUA_Achr6G30070_001, GSMUA_Achr6G30090_001, GSMUA_Achr6G30160_001, GSMUA_Achr6G30200_001, GSMUA_Achr6G30560_001, GSMUA_Achr6G30700_001, GSMUA_Achr6G30720_001, GSMUA_Achr6G30730_001, GSMUA_Achr6G31230_001, GSMUA_Achr6G31350_001, GSMUA_Achr6G31430_001, GSMUA_Achr6G31670_001, GSMUA_Achr6G31770_001, GSMUA_Achr6G31790_001, GSMUA_Achr6G31840_001, GSMUA_Achr6G31890_001, GSMUA_Achr6G31910_001, GSMUA_Achr6G32050_001, GSMUA_Achr6G32090_001,
GSMUA_Achr6G32130_001, GSMUA_Achr6G32150_001, GSMUA_Achr6G32630_001, GSMUA_Achr6G32780_001, GSMUA_Achr6G32790_001, GSMUA_Achr6G33310_001, GSMUA_Achr6G33550_001, GSMUA_Achr6G33920_001, GSMUA_Achr6G34100_001, GSMUA_Achr6G34210_001, GSMUA_Achr6G34280_001, GSMUA_Achr6G34400_001, GSMUA_Achr6G34520_001, GSMUA_Achr6G34600_001, GSMUA_Achr6G34660_001, GSMUA_Achr6G34720_001, GSMUA_Achr6G34730_001, GSMUA_Achr6G34790_001, GSMUA_Achr6G34880_001, GSMUA_Achr6G34890_001, GSMUA_Achr6G35070_001, GSMUA_Achr6G35150_001, GSMUA_Achr6G35380_001, GSMUA_Achr6G35410_001, GSMUA_Achr6G35570_001,
GSMUA_Achr6G35580_001, GSMUA_Achr6G35660_001, GSMUA_Achr6G35690_001, GSMUA_Achr6G35710_001, GSMUA_Achr6G35720_001, GSMUA_Achr6G35860_001, GSMUA_Achr6G35870_001, GSMUA_Achr6G36100_001, GSMUA_Achr6G36130_001, GSMUA_Achr6G36330_001, GSMUA_Achr6G36470_001, GSMUA_Achr6G36500_001, GSMUA_Achr6G36540_001, GSMUA_Achr6G36560_001, GSMUA_Achr7G00040_001, GSMUA_Achr7G00200_001, GSMUA_Achr7G00380_001, GSMUA_Achr7G01280_001, GSMUA_Achr7G01310_001, GSMUA_Achr7G01390_001, GSMUA_Achr7G01620_001, GSMUA_Achr7G01730_001, GSMUA_Achr7G01770_001, GSMUA_Achr7G01822_001, GSMUA_Achr7G01823_001,
GSMUA_Achr7G01890_001, GSMUA_Achr7G01960_001, GSMUA_Achr7G02050_001, GSMUA_Achr7G02080_001, GSMUA_Achr7G02110_001, GSMUA_Achr7G02250_001, GSMUA_Achr7G02330_001, GSMUA_Achr7G02350_001, GSMUA_Achr7G02680_001, GSMUA_Achr7G02720_001, GSMUA_Achr7G02830_001, GSMUA_Achr7G02950_001, GSMUA_Achr7G03050_001, GSMUA_Achr7G03260_001, GSMUA_Achr7G03720_001, GSMUA_Achr7G04010_001, GSMUA_Achr7G04030_001, GSMUA_Achr7G04120_001, GSMUA_Achr7G04180_001, GSMUA_Achr7G04190_001, GSMUA_Achr7G04230_001, GSMUA_Achr7G04552_001, GSMUA_Achr7G04640_001, GSMUA_Achr7G04870_001, GSMUA_Achr7G04950_001,
GSMUA_Achr7G05010_001, GSMUA_Achr7G05050_001, GSMUA_Achr7G05200_001, GSMUA_Achr7G05210_001, GSMUA_Achr7G05270_001, GSMUA_Achr7G05670_001, GSMUA_Achr7G05680_001, GSMUA_Achr7G06030_001, GSMUA_Achr7G06240_001, GSMUA_Achr7G06380_001, GSMUA_Achr7G06970_001, GSMUA_Achr7G07090_001, GSMUA_Achr7G07380_001, GSMUA_Achr7G07430_001, GSMUA_Achr7G07460_001, GSMUA_Achr7G07470_001, GSMUA_Achr7G07530_001, GSMUA_Achr7G07560_001, GSMUA_Achr7G07570_001, GSMUA_Achr7G07650_001, GSMUA_Achr7G07900_001, GSMUA_Achr7G08020_001, GSMUA_Achr7G08230_001, GSMUA_Achr7G08300_001, GSMUA_Achr7G08370_001,
GSMUA_Achr7G08470_001, GSMUA_Achr7G08690_001, GSMUA_Achr7G08730_001, GSMUA_Achr7G08750_001, GSMUA_Achr7G08810_001, GSMUA_Achr7G08850_001, GSMUA_Achr7G09030_001, GSMUA_Achr7G09040_001, GSMUA_Achr7G09150_001, GSMUA_Achr7G09180_001, GSMUA_Achr7G09290_001, GSMUA_Achr7G09330_001, GSMUA_Achr7G09340_001, GSMUA_Achr7G09630_001, GSMUA_Achr7G09650_001, GSMUA_Achr7G09890_001, GSMUA_Achr7G09940_001, GSMUA_Achr7G10060_001, GSMUA_Achr7G10160_001, GSMUA_Achr7G10390_001, GSMUA_Achr7G10470_001, GSMUA_Achr7G10480_001, GSMUA_Achr7G10520_001, GSMUA_Achr7G10780_001, GSMUA_Achr7G10900_001,
GSMUA_Achr7G11110_001, GSMUA_Achr7G11300_001, GSMUA_Achr7G11790_001, GSMUA_Achr7G11800_001, GSMUA_Achr7G11860_001, GSMUA_Achr7G11990_001, GSMUA_Achr7G12000_001, GSMUA_Achr7G12230_001, GSMUA_Achr7G12510_001, GSMUA_Achr7G12520_001, GSMUA_Achr7G12850_001, GSMUA_Achr7G13070_001, GSMUA_Achr7G13170_001, GSMUA_Achr7G13270_001, GSMUA_Achr7G13360_001, GSMUA_Achr7G13430_001, GSMUA_Achr7G13450_001, GSMUA_Achr7G13480_001, GSMUA_Achr7G14180_001, GSMUA_Achr7G14350_001, GSMUA_Achr7G14370_001, GSMUA_Achr7G14410_001, GSMUA_Achr7G14640_001, GSMUA_Achr7G14650_001, GSMUA_Achr7G14840_001,
GSMUA_Achr7G14860_001, GSMUA_Achr7G15060_001, GSMUA_Achr7G15150_001, GSMUA_Achr7G15170_001, GSMUA_Achr7G15290_001, GSMUA_Achr7G15320_001, GSMUA_Achr7G15340_001, GSMUA_Achr7G15450_001, GSMUA_Achr7G15630_001, GSMUA_Achr7G15960_001, GSMUA_Achr7G16112_001, GSMUA_Achr7G16170_001, GSMUA_Achr7G16250_001, GSMUA_Achr7G16560_001, GSMUA_Achr7G16770_001, GSMUA_Achr7G17480_001, GSMUA_Achr7G17570_001, GSMUA_Achr7G17950_001, GSMUA_Achr7G18230_001, GSMUA_Achr7G18290_001, GSMUA_Achr7G18450_001, GSMUA_Achr7G18530_001, GSMUA_Achr7G18740_001, GSMUA_Achr7G18830_001, GSMUA_Achr7G18850_001,
GSMUA_Achr7G18900_001, GSMUA_Achr7G19160_001, GSMUA_Achr7G19190_001, GSMUA_Achr7G19240_001, GSMUA_Achr7G19280_001, GSMUA_Achr7G19590_001, GSMUA_Achr7G19630_001, GSMUA_Achr7G19700_001, GSMUA_Achr7G19910_001, GSMUA_Achr7G19950_001, GSMUA_Achr7G19960_001, GSMUA_Achr7G19990_001, GSMUA_Achr7G20470_001, GSMUA_Achr7G20860_001, GSMUA_Achr7G20950_001, GSMUA_Achr7G21000_001, GSMUA_Achr7G21010_001, GSMUA_Achr7G21022_001, GSMUA_Achr7G21030_001, GSMUA_Achr7G21110_001, GSMUA_Achr7G21160_001, GSMUA_Achr7G21400_001, GSMUA_Achr7G21420_001, GSMUA_Achr7G21890_001, GSMUA_Achr7G22150_001,
GSMUA_Achr7G22342_001, GSMUA_Achr7G22440_001, GSMUA_Achr7G22500_001, GSMUA_Achr7G22620_001, GSMUA_Achr7G22880_001, GSMUA_Achr7G22890_001, GSMUA_Achr7G22900_001, GSMUA_Achr7G22910_001, GSMUA_Achr7G23060_001, GSMUA_Achr7G23240_001, GSMUA_Achr7G23330_001, GSMUA_Achr7G23350_001, GSMUA_Achr7G23540_001, GSMUA_Achr7G23740_001, GSMUA_Achr7G23820_001, GSMUA_Achr7G23860_001, GSMUA_Achr7G24130_001, GSMUA_Achr7G24350_001, GSMUA_Achr7G24360_001, GSMUA_Achr7G24490_001, GSMUA_Achr7G24780_001, GSMUA_Achr7G24880_001, GSMUA_Achr7G24940_001, GSMUA_Achr7G24980_001, GSMUA_Achr7G25100_001,
GSMUA_Achr7G25120_001, GSMUA_Achr7G25320_001, GSMUA_Achr7G25390_001, GSMUA_Achr7G25840_001, GSMUA_Achr7G25850_001, GSMUA_Achr7G25860_001, GSMUA_Achr7G26110_001, GSMUA_Achr7G26120_001, GSMUA_Achr7G26600_001, GSMUA_Achr7G26692_001, GSMUA_Achr7G26800_001, GSMUA_Achr7G26990_001, GSMUA_Achr7G27040_001, GSMUA_Achr7G27100_001, GSMUA_Achr7G27150_001, GSMUA_Achr7G27260_001, GSMUA_Achr7G27440_001, GSMUA_Achr7G27460_001, GSMUA_Achr7G27500_001, GSMUA_Achr7G27610_001, GSMUA_Achr8G00820_001, GSMUA_Achr8G00900_001, GSMUA_Achr8G00970_001, GSMUA_Achr8G01020_001, GSMUA_Achr8G01080_001,
GSMUA_Achr8G01150_001, GSMUA_Achr8G01190_001, GSMUA_Achr8G01300_001, GSMUA_Achr8G01330_001, GSMUA_Achr8G01700_001, GSMUA_Achr8G01750_001, GSMUA_Achr8G01880_001, GSMUA_Achr8G01930_001, GSMUA_Achr8G02350_001, GSMUA_Achr8G02470_001, GSMUA_Achr8G02560_001, GSMUA_Achr8G02630_001, GSMUA_Achr8G02800_001, GSMUA_Achr8G02870_001, GSMUA_Achr8G02940_001, GSMUA_Achr8G03050_001, GSMUA_Achr8G03120_001, GSMUA_Achr8G03150_001, GSMUA_Achr8G03200_001, GSMUA_Achr8G03250_001, GSMUA_Achr8G03710_001, GSMUA_Achr8G03720_001, GSMUA_Achr8G03750_001, GSMUA_Achr8G03960_001, GSMUA_Achr8G04050_001,
GSMUA_Achr8G04690_001, GSMUA_Achr8G04880_001, GSMUA_Achr8G05250_001, GSMUA_Achr8G05270_001, GSMUA_Achr8G05640_001, GSMUA_Achr8G06090_001, GSMUA_Achr8G06350_001, GSMUA_Achr8G06370_001, GSMUA_Achr8G06590_001, GSMUA_Achr8G06720_001, GSMUA_Achr8G06760_001, GSMUA_Achr8G06770_001, GSMUA_Achr8G06930_001, GSMUA_Achr8G07050_001, GSMUA_Achr8G07270_001, GSMUA_Achr8G07420_001, GSMUA_Achr8G07540_001, GSMUA_Achr8G07730_001, GSMUA_Achr8G07900_001, GSMUA_Achr8G08080_001, GSMUA_Achr8G08270_001, GSMUA_Achr8G08520_001, GSMUA_Achr8G08570_001, GSMUA_Achr8G08590_001, GSMUA_Achr8G08710_001,
GSMUA_Achr8G08880_001, GSMUA_Achr8G09040_001, GSMUA_Achr8G09100_001, GSMUA_Achr8G09120_001, GSMUA_Achr8G09420_001, GSMUA_Achr8G09530_001, GSMUA_Achr8G10000_001, GSMUA_Achr8G10080_001, GSMUA_Achr8G10110_001, GSMUA_Achr8G10350_001, GSMUA_Achr8G10610_001, GSMUA_Achr8G10740_001, GSMUA_Achr8G10800_001, GSMUA_Achr8G11090_001, GSMUA_Achr8G11200_001, GSMUA_Achr8G11320_001, GSMUA_Achr8G11330_001, GSMUA_Achr8G11790_001, GSMUA_Achr8G11950_001, GSMUA_Achr8G12130_001, GSMUA_Achr8G12420_001, GSMUA_Achr8G12500_001, GSMUA_Achr8G13182_001, GSMUA_Achr8G13550_001, GSMUA_Achr8G14010_001,
GSMUA_Achr8G14060_001, GSMUA_Achr8G14500_001, GSMUA_Achr8G14540_001, GSMUA_Achr8G14620_001, GSMUA_Achr8G14670_001, GSMUA_Achr8G14760_001, GSMUA_Achr8G14780_001, GSMUA_Achr8G15120_001, GSMUA_Achr8G15140_001, GSMUA_Achr8G15300_001, GSMUA_Achr8G15390_001, GSMUA_Achr8G15550_001, GSMUA_Achr8G15580_001, GSMUA_Achr8G15670_001, GSMUA_Achr8G15860_001, GSMUA_Achr8G15910_001, GSMUA_Achr8G15990_001, GSMUA_Achr8G16000_001, GSMUA_Achr8G16100_001, GSMUA_Achr8G16240_001, GSMUA_Achr8G16590_001, GSMUA_Achr8G16850_001, GSMUA_Achr8G17260_001, GSMUA_Achr8G17500_001, GSMUA_Achr8G17820_001,
GSMUA_Achr8G17830_001, GSMUA_Achr8G18060_001, GSMUA_Achr8G18250_001, GSMUA_Achr8G18360_001, GSMUA_Achr8G18550_001, GSMUA_Achr8G18790_001, GSMUA_Achr8G18850_001, GSMUA_Achr8G19240_001, GSMUA_Achr8G19350_001, GSMUA_Achr8G19370_001, GSMUA_Achr8G19590_001, GSMUA_Achr8G19610_001, GSMUA_Achr8G19630_001, GSMUA_Achr8G19680_001, GSMUA_Achr8G19790_001, GSMUA_Achr8G19990_001, GSMUA_Achr8G20120_001, GSMUA_Achr8G20210_001, GSMUA_Achr8G20460_001, GSMUA_Achr8G20760_001, GSMUA_Achr8G20910_001, GSMUA_Achr8G20960_001, GSMUA_Achr8G21060_001, GSMUA_Achr8G21170_001, GSMUA_Achr8G21510_001,
GSMUA_Achr8G21520_001, GSMUA_Achr8G21620_001, GSMUA_Achr8G21650_001, GSMUA_Achr8G21670_001, GSMUA_Achr8G22010_001, GSMUA_Achr8G22022_001, GSMUA_Achr8G22070_001, GSMUA_Achr8G22120_001, GSMUA_Achr8G22180_001, GSMUA_Achr8G22210_001, GSMUA_Achr8G22470_001, GSMUA_Achr8G22870_001, GSMUA_Achr8G22880_001, GSMUA_Achr8G23060_001, GSMUA_Achr8G23222_001, GSMUA_Achr8G23350_001, GSMUA_Achr8G23400_001, GSMUA_Achr8G23430_001, GSMUA_Achr8G23450_001, GSMUA_Achr8G23460_001, GSMUA_Achr8G23470_001, GSMUA_Achr8G23540_001, GSMUA_Achr8G23610_001, GSMUA_Achr8G23660_001, GSMUA_Achr8G24860_001,
GSMUA_Achr8G24880_001, GSMUA_Achr8G24890_001, GSMUA_Achr8G25110_001, GSMUA_Achr8G25150_001, GSMUA_Achr8G25190_001, GSMUA_Achr8G25300_001, GSMUA_Achr8G25410_001, GSMUA_Achr8G25440_001, GSMUA_Achr8G25480_001, GSMUA_Achr8G25560_001, GSMUA_Achr8G25980_001, GSMUA_Achr8G26000_001, GSMUA_Achr8G26150_001, GSMUA_Achr8G26550_001, GSMUA_Achr8G27010_001, GSMUA_Achr8G27140_001, GSMUA_Achr8G27170_001, GSMUA_Achr8G27490_001, GSMUA_Achr8G27720_001, GSMUA_Achr8G28030_001, GSMUA_Achr8G28040_001, GSMUA_Achr8G28120_001, GSMUA_Achr8G28280_001, GSMUA_Achr8G28890_001, GSMUA_Achr8G29070_001,
GSMUA_Achr8G29080_001, GSMUA_Achr8G29100_001, GSMUA_Achr8G29140_001, GSMUA_Achr8G29350_001, GSMUA_Achr8G29430_001, GSMUA_Achr8G29560_001, GSMUA_Achr8G29900_001, GSMUA_Achr8G29980_001, GSMUA_Achr8G30140_001, GSMUA_Achr8G30270_001, GSMUA_Achr8G30720_001, GSMUA_Achr8G30740_001, GSMUA_Achr8G30980_001, GSMUA_Achr8G31100_001, GSMUA_Achr8G31350_001, GSMUA_Achr8G31530_001, GSMUA_Achr8G32360_001, GSMUA_Achr8G32390_001, GSMUA_Achr8G32430_001, GSMUA_Achr8G32540_001, GSMUA_Achr8G32570_001, GSMUA_Achr8G32790_001, GSMUA_Achr8G32920_001, GSMUA_Achr8G32950_001, GSMUA_Achr8G33150_001,
GSMUA_Achr8G33310_001, GSMUA_Achr8G33880_001, GSMUA_Achr8G33990_001, GSMUA_Achr8G34000_001, GSMUA_Achr8G34060_001, GSMUA_Achr8G34340_001, GSMUA_Achr8G34450_001, GSMUA_Achr8G34460_001, GSMUA_Achr9G00540_001, GSMUA_Achr9G00710_001, GSMUA_Achr9G00960_001, GSMUA_Achr9G01030_001, GSMUA_Achr9G01250_001, GSMUA_Achr9G01390_001, GSMUA_Achr9G01440_001, GSMUA_Achr9G01510_001, GSMUA_Achr9G01680_001, GSMUA_Achr9G01740_001, GSMUA_Achr9G01850_001, GSMUA_Achr9G01890_001, GSMUA_Achr9G01920_001, GSMUA_Achr9G02370_001, GSMUA_Achr9G02380_001, GSMUA_Achr9G02600_001, GSMUA_Achr9G02670_001,
GSMUA_Achr9G02790_001, GSMUA_Achr9G03090_001, GSMUA_Achr9G03100_001, GSMUA_Achr9G03160_001, GSMUA_Achr9G03290_001, GSMUA_Achr9G03500_001, GSMUA_Achr9G03750_001, GSMUA_Achr9G03940_001, GSMUA_Achr9G04010_001, GSMUA_Achr9G04110_001, GSMUA_Achr9G04130_001, GSMUA_Achr9G04160_001, GSMUA_Achr9G04200_001, GSMUA_Achr9G04280_001, GSMUA_Achr9G04520_001, GSMUA_Achr9G04620_001, GSMUA_Achr9G04720_001, GSMUA_Achr9G04770_001, GSMUA_Achr9G04842_001, GSMUA_Achr9G04843_001, GSMUA_Achr9G04950_001, GSMUA_Achr9G04960_001, GSMUA_Achr9G05060_001, GSMUA_Achr9G06410_001, GSMUA_Achr9G06670_001,
GSMUA_Achr9G07150_001, GSMUA_Achr9G07210_001, GSMUA_Achr9G07260_001, GSMUA_Achr9G07440_001, GSMUA_Achr9G07870_001, GSMUA_Achr9G07940_001, GSMUA_Achr9G08360_001, GSMUA_Achr9G08450_001, GSMUA_Achr9G08710_001, GSMUA_Achr9G08740_001, GSMUA_Achr9G08790_001, GSMUA_Achr9G08840_001, GSMUA_Achr9G08890_001, GSMUA_Achr9G08980_001, GSMUA_Achr9G09580_001, GSMUA_Achr9G09620_001, GSMUA_Achr9G10030_001, GSMUA_Achr9G10290_001, GSMUA_Achr9G10400_001, GSMUA_Achr9G10500_001, GSMUA_Achr9G10620_001, GSMUA_Achr9G10642_001, GSMUA_Achr9G10710_001, GSMUA_Achr9G10820_001, GSMUA_Achr9G10840_001,
GSMUA_Achr9G11230_001, GSMUA_Achr9G11780_001, GSMUA_Achr9G12310_001, GSMUA_Achr9G12550_001, GSMUA_Achr9G12740_001, GSMUA_Achr9G12850_001, GSMUA_Achr9G12880_001, GSMUA_Achr9G12960_001, GSMUA_Achr9G13280_001, GSMUA_Achr9G13480_001, GSMUA_Achr9G13500_001, GSMUA_Achr9G13510_001, GSMUA_Achr9G13620_001, GSMUA_Achr9G13630_001, GSMUA_Achr9G13660_001, GSMUA_Achr9G13850_001, GSMUA_Achr9G13880_001, GSMUA_Achr9G14420_001, GSMUA_Achr9G14480_001, GSMUA_Achr9G14740_001, GSMUA_Achr9G15040_001, GSMUA_Achr9G15070_001, GSMUA_Achr9G15090_001, GSMUA_Achr9G15580_001, GSMUA_Achr9G15780_001,
GSMUA_Achr9G15790_001, GSMUA_Achr9G16590_001, GSMUA_Achr9G16800_001, GSMUA_Achr9G17350_001, GSMUA_Achr9G17580_001, GSMUA_Achr9G17620_001, GSMUA_Achr9G17640_001, GSMUA_Achr9G17800_001, GSMUA_Achr9G18200_001, GSMUA_Achr9G18350_001, GSMUA_Achr9G18720_001, GSMUA_Achr9G18840_001, GSMUA_Achr9G18930_001, GSMUA_Achr9G19010_001, GSMUA_Achr9G19030_001, GSMUA_Achr9G19250_001, GSMUA_Achr9G19280_001, GSMUA_Achr9G19330_001, GSMUA_Achr9G19510_001, GSMUA_Achr9G19570_001, GSMUA_Achr9G19700_001, GSMUA_Achr9G19730_001, GSMUA_Achr9G19960_001, GSMUA_Achr9G20040_001, GSMUA_Achr9G20130_001,
GSMUA_Achr9G20190_001, GSMUA_Achr9G20240_001, GSMUA_Achr9G20310_001, GSMUA_Achr9G20340_001, GSMUA_Achr9G20600_001, GSMUA_Achr9G20620_001, GSMUA_Achr9G20630_001, GSMUA_Achr9G20770_001, GSMUA_Achr9G20780_001, GSMUA_Achr9G20850_001, GSMUA_Achr9G21282_001, GSMUA_Achr9G21300_001, GSMUA_Achr9G21320_001, GSMUA_Achr9G21330_001, GSMUA_Achr9G21420_001, GSMUA_Achr9G21460_001, GSMUA_Achr9G21820_001, GSMUA_Achr9G21840_001, GSMUA_Achr9G21860_001, GSMUA_Achr9G21880_001, GSMUA_Achr9G21890_001, GSMUA_Achr9G22210_001, GSMUA_Achr9G22380_001, GSMUA_Achr9G22480_001, GSMUA_Achr9G22680_001,
GSMUA_Achr9G23150_001, GSMUA_Achr9G23380_001, GSMUA_Achr9G23390_001, GSMUA_Achr9G23470_001, GSMUA_Achr9G23490_001, GSMUA_Achr9G23570_001, GSMUA_Achr9G23620_001, GSMUA_Achr9G23650_001, GSMUA_Achr9G23700_001, GSMUA_Achr9G23820_001, GSMUA_Achr9G23890_001, GSMUA_Achr9G23910_001, GSMUA_Achr9G24260_001, GSMUA_Achr9G24270_001, GSMUA_Achr9G24520_001, GSMUA_Achr9G24530_001, GSMUA_Achr9G24960_001, GSMUA_Achr9G25020_001, GSMUA_Achr9G25640_001, GSMUA_Achr9G25660_001, GSMUA_Achr9G25820_001, GSMUA_Achr9G25870_001, GSMUA_Achr9G26020_001, GSMUA_Achr9G26140_001, GSMUA_Achr9G26300_001,
GSMUA_Achr9G26393_001, GSMUA_Achr9G26590_001, GSMUA_Achr9G26680_001, GSMUA_Achr9G26800_001, GSMUA_Achr9G26900_001, GSMUA_Achr9G27080_001, GSMUA_Achr9G27160_001, GSMUA_Achr9G27300_001, GSMUA_Achr9G27330_001, GSMUA_Achr9G27490_001, GSMUA_Achr9G27520_001, GSMUA_Achr9G27670_001, GSMUA_Achr9G27740_001, GSMUA_Achr9G27860_001, GSMUA_Achr9G27890_001, GSMUA_Achr9G28210_001, GSMUA_Achr9G28360_001, GSMUA_Achr9G28500_001, GSMUA_Achr9G28680_001, GSMUA_Achr9G28740_001, GSMUA_Achr9G28760_001, GSMUA_Achr9G29130_001, GSMUA_Achr9G29300_001, GSMUA_Achr9G29610_001, GSMUA_Achr9G29720_001,
GSMUA_Achr9G29870_001, GSMUA_Achr9G29950_001, GSMUA_Achr9G30040_001, GSMUA_Achr9G30130_001, GSMUA_Achr9G30630_001, GSMUA_Achr9G30700_001, GSMUA_Achr9G30850_001, GSMUA_Achr9G30900_001, GSMUA_Achr9G30910_001, GSMUA_Achr9G30980_001, GSMUA_Achr9G31010_001, GSMUA_AchrUn_randomG00060_001, GSMUA_AchrUn_randomG00090_001, GSMUA_AchrUn_randomG00220_001, GSMUA_AchrUn_randomG00510_001, GSMUA_AchrUn_randomG00540_001, GSMUA_AchrUn_randomG00690_001, GSMUA_AchrUn_randomG00810_001, GSMUA_AchrUn_randomG00820_001, GSMUA_AchrUn_randomG01040_001, GSMUA_AchrUn_randomG01160_001, GSMUA_AchrUn_randomG01200_001, GSMUA_AchrUn_randomG01260_001, GSMUA_AchrUn_randomG01350_001, GSMUA_AchrUn_randomG01462_001,
GSMUA_AchrUn_randomG01660_001, GSMUA_AchrUn_randomG01700_001, GSMUA_AchrUn_randomG01860_001, GSMUA_AchrUn_randomG02030_001, GSMUA_AchrUn_randomG02180_001, GSMUA_AchrUn_randomG02190_001, GSMUA_AchrUn_randomG02550_001, GSMUA_AchrUn_randomG02950_001, GSMUA_AchrUn_randomG02970_001, GSMUA_AchrUn_randomG03420_001, GSMUA_AchrUn_randomG03550_001, GSMUA_AchrUn_randomG03650_001, GSMUA_AchrUn_randomG03710_001, GSMUA_AchrUn_randomG03780_001, GSMUA_AchrUn_randomG03970_001, GSMUA_AchrUn_randomG04140_001, GSMUA_AchrUn_randomG04220_001, GSMUA_AchrUn_randomG04340_001, GSMUA_AchrUn_randomG04350_001, GSMUA_AchrUn_randomG04400_001, GSMUA_AchrUn_randomG04890_001, GSMUA_AchrUn_randomG05010_001, GSMUA_AchrUn_randomG05100_001, GSMUA_AchrUn_randomG05130_001, GSMUA_AchrUn_randomG05370_001,
GSMUA_AchrUn_randomG05610_001, GSMUA_AchrUn_randomG06030_001, GSMUA_AchrUn_randomG06150_001, GSMUA_AchrUn_randomG06360_001, GSMUA_AchrUn_randomG06530_001, GSMUA_AchrUn_randomG06960_001, GSMUA_AchrUn_randomG07120_001, GSMUA_AchrUn_randomG07170_001, GSMUA_AchrUn_randomG07290_001, GSMUA_AchrUn_randomG07310_001, GSMUA_AchrUn_randomG07550_001, GSMUA_AchrUn_randomG07560_001, GSMUA_AchrUn_randomG07740_001, GSMUA_AchrUn_randomG07810_001, GSMUA_AchrUn_randomG07890_001, GSMUA_AchrUn_randomG08130_001, GSMUA_AchrUn_randomG08230_001, GSMUA_AchrUn_randomG08420_001, GSMUA_AchrUn_randomG08560_001, GSMUA_AchrUn_randomG09020_001, GSMUA_AchrUn_randomG09090_001, GSMUA_AchrUn_randomG09620_001, GSMUA_AchrUn_randomG09920_001, GSMUA_AchrUn_randomG10250_001, GSMUA_AchrUn_randomG10270_001,
GSMUA_AchrUn_randomG10490_001, GSMUA_AchrUn_randomG10560_001, GSMUA_AchrUn_randomG10880_001, GSMUA_AchrUn_randomG10920_001, GSMUA_AchrUn_randomG11440_001, GSMUA_AchrUn_randomG11590_001, GSMUA_AchrUn_randomG11610_001, GSMUA_AchrUn_randomG11634_001, GSMUA_AchrUn_randomG12300_001, GSMUA_AchrUn_randomG12500_001, GSMUA_AchrUn_randomG12980_001, GSMUA_AchrUn_randomG13100_001, GSMUA_AchrUn_randomG13390_001, GSMUA_AchrUn_randomG13690_001, GSMUA_AchrUn_randomG13700_001, GSMUA_AchrUn_randomG13990_001, GSMUA_AchrUn_randomG14080_001, GSMUA_AchrUn_randomG14280_001, GSMUA_AchrUn_randomG14680_001, GSMUA_AchrUn_randomG14990_001, GSMUA_AchrUn_randomG15630_001, GSMUA_AchrUn_randomG15790_001, GSMUA_AchrUn_randomG16150_001, GSMUA_AchrUn_randomG16230_001, GSMUA_AchrUn_randomG16262_001,
GSMUA_AchrUn_randomG16480_001, GSMUA_AchrUn_randomG16790_001, GSMUA_AchrUn_randomG16860_001, GSMUA_AchrUn_randomG17020_001, GSMUA_AchrUn_randomG17070_001, GSMUA_AchrUn_randomG17170_001, GSMUA_AchrUn_randomG17220_001, GSMUA_AchrUn_randomG17230_001, GSMUA_AchrUn_randomG17250_001, GSMUA_AchrUn_randomG17260_001, GSMUA_AchrUn_randomG17270_001, GSMUA_AchrUn_randomG17330_001, GSMUA_AchrUn_randomG17340_001, GSMUA_AchrUn_randomG17470_001, GSMUA_AchrUn_randomG17510_001, GSMUA_AchrUn_randomG17570_001, GSMUA_AchrUn_randomG17680_001, GSMUA_AchrUn_randomG17890_001, GSMUA_AchrUn_randomG18142_001, GSMUA_AchrUn_randomG18210_001, GSMUA_AchrUn_randomG18250_001, GSMUA_AchrUn_randomG18320_001, GSMUA_AchrUn_randomG18830_001, GSMUA_AchrUn_randomG19050_001, GSMUA_AchrUn_randomG19080_001,
GSMUA_AchrUn_randomG19190_001, GSMUA_AchrUn_randomG19300_001, GSMUA_AchrUn_randomG19330_001, GSMUA_AchrUn_randomG19620_001, GSMUA_AchrUn_randomG19740_001, GSMUA_AchrUn_randomG19750_001, GSMUA_AchrUn_randomG19760_001, GSMUA_AchrUn_randomG19820_001, GSMUA_AchrUn_randomG19830_001, GSMUA_AchrUn_randomG20010_001, GSMUA_AchrUn_randomG20140_001, GSMUA_AchrUn_randomG20250_001, GSMUA_AchrUn_randomG20300_001, GSMUA_AchrUn_randomG20420_001, GSMUA_AchrUn_randomG20630_001, GSMUA_AchrUn_randomG20660_001, GSMUA_AchrUn_randomG20672_001, GSMUA_AchrUn_randomG20740_001, GSMUA_AchrUn_randomG20800_001, GSMUA_AchrUn_randomG20830_001, GSMUA_AchrUn_randomG20880_001, GSMUA_AchrUn_randomG21030_001, GSMUA_AchrUn_randomG21080_001, GSMUA_AchrUn_randomG21130_001, GSMUA_AchrUn_randomG21150_001,
GSMUA_AchrUn_randomG21220_001, GSMUA_AchrUn_randomG21340_001, GSMUA_AchrUn_randomG21382_001, GSMUA_AchrUn_randomG21490_001, GSMUA_AchrUn_randomG21510_001, GSMUA_AchrUn_randomG21580_001, GSMUA_AchrUn_randomG21730_001, GSMUA_AchrUn_randomG21790_001, GSMUA_AchrUn_randomG22260_001, GSMUA_AchrUn_randomG22340_001, GSMUA_AchrUn_randomG22380_001, GSMUA_AchrUn_randomG22390_001, GSMUA_AchrUn_randomG22560_001, GSMUA_AchrUn_randomG22610_001, GSMUA_AchrUn_randomG22660_001, GSMUA_AchrUn_randomG22760_001, GSMUA_AchrUn_randomG22890_001, GSMUA_AchrUn_randomG23390_001, GSMUA_AchrUn_randomG23620_001, GSMUA_AchrUn_randomG23650_001, GSMUA_AchrUn_randomG23660_001, GSMUA_AchrUn_randomG24040_001, GSMUA_AchrUn_randomG24400_001, GSMUA_AchrUn_randomG24450_001, GSMUA_AchrUn_randomG24470_001,
GSMUA_AchrUn_randomG24990_001, GSMUA_AchrUn_randomG25260_001, GSMUA_AchrUn_randomG25330_001, GSMUA_AchrUn_randomG25590_001, GSMUA_AchrUn_randomG25780_001, GSMUA_AchrUn_randomG25800_001, GSMUA_AchrUn_randomG25810_001, GSMUA_AchrUn_randomG25820_001, GSMUA_AchrUn_randomG25840_001, GSMUA_AchrUn_randomG25850_001, GSMUA_AchrUn_randomG25870_001, GSMUA_AchrUn_randomG25880_001, GSMUA_AchrUn_randomG25920_001, GSMUA_AchrUn_randomG25940_001, GSMUA_AchrUn_randomG26040_001, GSMUA_AchrUn_randomG26230_001, GSMUA_AchrUn_randomG26540_001, GSMUA_AchrUn_randomG26620_001, GSMUA_AchrUn_randomG26750_001, GSMUA_AchrUn_randomG26760_001, GSMUA_AchrUn_randomG27220_001, GSMUA_AchrUn_randomG27320_001, GSMUA_AchrUn_randomG27380_001, GSMUA_AchrUn_randomG28090_001, GSMUA_AchrUn_randomG28270_001,
GSMUA_AchrUn_randomG28360_001, GSMUA_AchrUn_randomG28380_001, GSMUA_AchrUn_randomG28410_001, GSMUA_AchrUn_randomG28650_001, GSMUA_AchrUn_randomG28720_001, GSMUA_AchrUn_randomG28930_001, GSMUA_AchrUn_randomG29220_001, GSMUA_AchrUn_randomG29260_001
